# Phytohormone action > signalling peptides > NCRP (non-cysteine-rich-peptide) category > PIP/PIPL-peptide activity > PIP/PIPL peptide receptor (RLK7)

Organism: Ananas comosus
Source: MapMan bin assignment (PLAZA 5.0)

Genes assigned to this bin (1):
- Aco004994

Identifier: 11.10.1.1.2
Parent bin: Phytohormone action > signalling peptides > NCRP (non-cysteine-rich-peptide) category > PIP/PIPL-peptide activity
